# Glyoxylate and dicarboxylate metabolism - Gleimia hominis
KEGG pathway ghm00630
Organism: Gleimia hominis (Prokaryotes > Bacteria > Actinomycetota > Gleimia)
The steps and any description are KEGG's general ones. This genome's genes are matched to them by orthology.
Class: Metabolism > Carbohydrate metabolism

Glyoxylate cycle (module M00012, partly present):
1. Acetyl-CoA + Oxaloacetate <=> Citrate. Citrate + CoA <=> Acetyl-CoA + H2O + Oxaloacetate (R00351, EC 2.3.3.1). Catalysed by citrate synthase: CJ187_005090.
2. Citrate <=> cis-Aconitate. Citrate <=> cis-Aconitate + H2O (R01325, EC 4.2.1.3). Catalysed by aconitate hydratase: acnA (CJ187_003605).
3. cis-Aconitate <=> Isocitrate. Isocitrate <=> cis-Aconitate + H2O (R01900, EC 4.2.1.3). Catalysed by aconitate hydratase: acnA.
4. Isocitrate => Glyoxylate. Reaction R00479. No gene is listed for this step.
5. Acetyl-CoA + Glyoxylate => (S)-Malate. Reaction R00472 or R00473 then R10612. No gene is listed for this step.
6. (S)-Malate <=> Oxaloacetate. (S)-Malate + NAD+ <=> Oxaloacetate + NADH + H+ (R00342, EC 1.1.1.37). Catalysed by malate dehydrogenase: CJ187_005295.

Further reactions:
* Propanoyl-CoA => (S)-Methylmalonyl-CoA. ATP + Propanoyl-CoA + HCO3- <=> ADP + Orthophosphate + (S)-Methylmalonyl-CoA (R01859, EC 6.4.1.3). Catalysed by propionyl-CoA carboxylase beta subunit: CJ187_008945; acetyl-CoA/propionyl-CoA/long-chain acyl-CoA carboxylase, biotin carboxylase, biotin carboxyl carrier protein: CJ187_008940.
* 2-Phosphoglycolate => Glycolate. 2-Phosphoglycolate + H2O <=> Glycolate + Orthophosphate (R01334, EC 3.1.3.18). Catalysed by phosphoglycolate phosphatase: CJ187_002740.
* Hydrogen peroxide => Oxygen. 2 Hydrogen peroxide <=> Oxygen + 2 H2O (R00009, EC 1.11.1.6). Catalysed by catalase: CJ187_003890.
* Glyoxylate + L-Glutamate => 2-Oxoglutarate + Glycine. Glycine + 2-Oxoglutarate <=> Glyoxylate + L-Glutamate (R00372, EC 2.6.1.-). Catalysed by 2-aminoadipate transaminase: CJ187_007655.
* Glyoxylate => Glycine. L-Alanine + Glyoxylate <=> Pyruvate + Glycine (R00369, EC 2.6.1.-). Catalysed by 2-aminoadipate transaminase: CJ187_007655.
* Glycine => L-Serine. 5,10-Methylenetetrahydrofolate + Glycine + H2O <=> Tetrahydrofolate + L-Serine (R00945, EC 2.1.2.1). Catalysed by glycine hydroxymethyltransferase: glyA (CJ187_005275).
* Glycine => Ammonia. Glycine + Tetrahydrofolate + NAD+ <=> 5,10-Methylenetetrahydrofolate + Ammonia + CO2 + NADH + H+ (R01221, EC 1.4.1.27). Catalysed by dihydrolipoyl dehydrogenase: lpdA (CJ187_002695).
* 2-Oxoglutarate + Glyoxylate => 2-Hydroxy-3-oxoadipate. 2-Hydroxy-3-oxoadipate + CO2 <=> 2-Oxoglutarate + Glyoxylate (R00474, EC 2.2.1.5). Catalysed by multifunctional 2-oxoglutarate metabolism enzyme: CJ187_001710.
* L-Glutamate => L-Glutamine. ATP + L-Glutamate + Ammonia <=> ADP + Orthophosphate + L-Glutamine (R00253, EC 6.3.1.2). Catalysed by glutamine synthetase: CJ187_002645, glnA (CJ187_002915).
* N-Formylderivatives => Formate. 10-Formyltetrahydrofolate + H2O <=> Formate + Tetrahydrofolate (R00944, EC 3.5.1.10). Catalysed by formyltetrahydrofolate deformylase: purU (CJ187_005280).
